Fatty acid biosynthesis - Chitiniphilus purpureus
KEGG pathway chic00061
Organism: Chitiniphilus purpureus (Prokaryotes > Bacteria > Betaproteobacteria > Chitiniphilus)
The steps and any description are KEGG's general ones. This genome's genes are matched to them by orthology.
Only part of this genome's gene assignments is listed here.
Class: Metabolism > Lipid metabolism

Fatty acid biosynthesis, elongation (module M00083, complete in this genome)
1. Acetyl-[acyl-carrier protein] + Malonyl-[acyl-carrier protein] => Acetoacetyl-[acp]. Acetyl-[acyl-carrier protein] + Malonyl-[acyl-carrier protein] <=> Acetoacetyl-[acp] + CO2 + Acyl-carrier protein (R04355, EC 2.3.1.179, 2.3.1.41). Catalysed by 3-oxoacyl-[acyl-carrier-protein] synthase I: N8I74_02975; 3-oxoacyl-[acyl-carrier-protein] synthase II: fabF (N8I74_16610).
2. Acetoacetyl-[acp] <=> (3R)-3-Hydroxybutanoyl-[acyl-carrier protein]. (3R)-3-Hydroxybutanoyl-[acyl-carrier protein] + NADP+ <=> Acetoacetyl-[acp] + NADPH + H+ (R04533, EC 1.1.1.100). Catalysed by 3-oxoacyl-[acyl-carrier protein] reductase: fabG (N8I74_02965), N8I74_03770, fabG (N8I74_08500), fabG (N8I74_16620).
3. (3R)-3-Hydroxybutanoyl-[acyl-carrier protein] <=> But-2-enoyl-[acyl-carrier protein]. (3R)-3-Hydroxybutanoyl-[acyl-carrier protein] <=> But-2-enoyl-[acyl-carrier protein] + H2O (R04428, EC 4.2.1.59). Catalysed by 3-hydroxyacyl-[acyl-carrier-protein] dehydratase: fabZ (N8I74_13400).
4. But-2-enoyl-[acyl-carrier protein] <=> Butyryl-[acp]. Butyryl-[acp] + NAD+ <=> But-2-enoyl-[acyl-carrier protein] + NADH + H+ (R04429, EC 1.3.1.9). Catalysed by enoyl-[acyl-carrier protein] reductase I: fabI (N8I74_07655), fabI (N8I74_17345). Alternatively: Butyryl-[acp] + NADP+ <=> But-2-enoyl-[acyl-carrier protein] + NADPH + H+ (R04430, EC 1.3.1.10). Catalysed by enoyl-[acyl-carrier protein] reductase I: fabI.
5. Butyryl-[acp] + Malonyl-[acyl-carrier protein] => 3-Oxohexanoyl-[acp]. Butyryl-[acp] + Malonyl-[acyl-carrier protein] <=> 3-Oxohexanoyl-[acp] + CO2 + Acyl-carrier protein (R04952, EC 2.3.1.179, 2.3.1.41). Catalysed by 3-oxoacyl-[acyl-carrier-protein] synthase I: N8I74_02975; 3-oxoacyl-[acyl-carrier-protein] synthase II: fabF.
6. 3-Oxohexanoyl-[acp] <=> (3R)-3-Hydroxyhexanoyl-[acyl-carrier protein]. (3R)-3-Hydroxyhexanoyl-[acyl-carrier protein] + NADP+ <=> 3-Oxohexanoyl-[acp] + NADPH + H+ (R04953, EC 1.1.1.100). Catalysed by 3-oxoacyl-[acyl-carrier protein] reductase: fabG, N8I74_03770.
7. (3R)-3-Hydroxyhexanoyl-[acyl-carrier protein] <=> trans-Hex-2-enoyl-[acp]. (3R)-3-Hydroxyhexanoyl-[acyl-carrier protein] <=> trans-Hex-2-enoyl-[acp] + H2O (R04954, EC 4.2.1.59). Catalysed by 3-hydroxyacyl-[acyl-carrier-protein] dehydratase: fabZ.
8. trans-Hex-2-enoyl-[acp] <=> Hexanoyl-[acp]. Hexanoyl-[acp] + NAD+ <=> trans-Hex-2-enoyl-[acp] + NADH + H+ (R04955, EC 1.3.1.9). Catalysed by enoyl-[acyl-carrier protein] reductase I: fabI. Alternatively: Hexanoyl-[acp] + NADP+ <=> trans-Hex-2-enoyl-[acp] + NADPH + H+ (R04956, EC 1.3.1.10). Catalysed by enoyl-[acyl-carrier protein] reductase I: fabI.
9. Hexanoyl-[acp] + Malonyl-[acyl-carrier protein] => 3-Oxooctanoyl-[acp]. Hexanoyl-[acp] + Malonyl-[acyl-carrier protein] <=> 3-Oxooctanoyl-[acp] + CO2 + Acyl-carrier protein (R04957, EC 2.3.1.179, 2.3.1.41). Catalysed by 3-oxoacyl-[acyl-carrier-protein] synthase I: N8I74_02975; 3-oxoacyl-[acyl-carrier-protein] synthase II: fabF.
10. 3-Oxooctanoyl-[acp] <=> (3R)-3-Hydroxyoctanoyl-[acyl-carrier protein]. (3R)-3-Hydroxyoctanoyl-[acyl-carrier protein] + NADP+ <=> 3-Oxooctanoyl-[acp] + NADPH + H+ (R04536, EC 1.1.1.100). Catalysed by 3-oxoacyl-[acyl-carrier protein] reductase: fabG, N8I74_03770.
11. (3R)-3-Hydroxyoctanoyl-[acyl-carrier protein] <=> trans-Oct-2-enoyl-[acp]. (3R)-3-Hydroxyoctanoyl-[acyl-carrier protein] <=> trans-Oct-2-enoyl-[acp] + H2O (R04537, EC 4.2.1.59). Catalysed by 3-hydroxyacyl-[acyl-carrier-protein] dehydratase: fabZ.
12. trans-Oct-2-enoyl-[acp] <=> Octanoyl-[acp]. Octanoyl-[acp] + NAD+ <=> trans-Oct-2-enoyl-[acp] + NADH + H+ (R04958, EC 1.3.1.9). Catalysed by enoyl-[acyl-carrier protein] reductase I: fabI. Alternatively: Octanoyl-[acp] + NADP+ <=> trans-Oct-2-enoyl-[acp] + NADPH + H+ (R04959, EC 1.3.1.10). Catalysed by enoyl-[acyl-carrier protein] reductase I: fabI.
13. Octanoyl-[acp] + Malonyl-[acyl-carrier protein] => 3-Oxodecanoyl-[acp]. Octanoyl-[acp] + Malonyl-[acyl-carrier protein] <=> 3-Oxodecanoyl-[acp] + CO2 + Acyl-carrier protein (R04960, EC 2.3.1.179, 2.3.1.41). Catalysed by 3-oxoacyl-[acyl-carrier-protein] synthase I: N8I74_02975; 3-oxoacyl-[acyl-carrier-protein] synthase II: fabF.
14. 3-Oxodecanoyl-[acp] <=> (3R)-3-Hydroxydecanoyl-[acyl-carrier protein]. (3R)-3-Hydroxydecanoyl-[acyl-carrier protein] + NADP+ <=> 3-Oxodecanoyl-[acp] + NADPH (R04534, EC 1.1.1.100). Catalysed by 3-oxoacyl-[acyl-carrier protein] reductase: fabG, N8I74_03770.
15. (3R)-3-Hydroxydecanoyl-[acyl-carrier protein] <=> trans-Dec-2-enoyl-[acp]. (3R)-3-Hydroxydecanoyl-[acyl-carrier protein] <=> trans-Dec-2-enoyl-[acp] + H2O (R04535, EC 4.2.1.59). Catalysed by 3-hydroxyacyl-[acyl-carrier-protein] dehydratase: fabZ.
16. trans-Dec-2-enoyl-[acp] <=> Decanoyl-[acp]. Decanoyl-[acp] + NAD+ <=> trans-Dec-2-enoyl-[acp] + NADH + H+ (R04961, EC 1.3.1.9). Catalysed by enoyl-[acyl-carrier protein] reductase I: fabI. Alternatively: Decanoyl-[acp] + NADP+ <=> trans-Dec-2-enoyl-[acp] + NADPH + H+ (R04962, EC 1.3.1.10). Catalysed by enoyl-[acyl-carrier protein] reductase I: fabI.
17. Decanoyl-[acp] + Malonyl-[acyl-carrier protein] => 3-Oxododecanoyl-[acp]. Decanoyl-[acp] + Malonyl-[acyl-carrier protein] <=> 3-Oxododecanoyl-[acp] + CO2 + Acyl-carrier protein (R04963, EC 2.3.1.179, 2.3.1.41). Catalysed by 3-oxoacyl-[acyl-carrier-protein] synthase I: N8I74_02975; 3-oxoacyl-[acyl-carrier-protein] synthase II: fabF.
18. 3-Oxododecanoyl-[acp] <=> (3R)-3-Hydroxydodecanoyl-[acyl-carrier protein]. (3R)-3-Hydroxydodecanoyl-[acyl-carrier protein] + NADP+ <=> 3-Oxododecanoyl-[acp] + NADPH + H+ (R04964, EC 1.1.1.100). Catalysed by 3-oxoacyl-[acyl-carrier protein] reductase: fabG, N8I74_03770.
19. (3R)-3-Hydroxydodecanoyl-[acyl-carrier protein] <=> trans-Dodec-2-enoyl-[acp]. (3R)-3-Hydroxydodecanoyl-[acyl-carrier protein] <=> trans-Dodec-2-enoyl-[acp] + H2O (R04965, EC 4.2.1.59). Catalysed by 3-hydroxyacyl-[acyl-carrier-protein] dehydratase: fabZ.
20. trans-Dodec-2-enoyl-[acp] <=> Dodecanoyl-[acyl-carrier protein]. Dodecanoyl-[acyl-carrier protein] + NAD+ <=> trans-Dodec-2-enoyl-[acp] + NADH + H+ (R04724, EC 1.3.1.9). Catalysed by enoyl-[acyl-carrier protein] reductase I: fabI. Alternatively: Dodecanoyl-[acyl-carrier protein] + NADP+ <=> trans-Dodec-2-enoyl-[acp] + NADPH + H+ (R04725, EC 1.3.1.10). Catalysed by enoyl-[acyl-carrier protein] reductase I: fabI.
21. Dodecanoyl-[acyl-carrier protein] + Malonyl-[acyl-carrier protein] => 3-Oxotetradecanoyl-[acp]. Dodecanoyl-[acyl-carrier protein] + Malonyl-[acyl-carrier protein] <=> 3-Oxotetradecanoyl-[acp] + CO2 + Acyl-carrier protein (R04726, EC 2.3.1.179, 2.3.1.41). Catalysed by 3-oxoacyl-[acyl-carrier-protein] synthase I: N8I74_02975; 3-oxoacyl-[acyl-carrier-protein] synthase II: fabF.
22. 3-Oxotetradecanoyl-[acp] <=> (3R)-3-Hydroxytetradecanoyl-[acyl-carrier protein]. (3R)-3-Hydroxytetradecanoyl-[acyl-carrier protein] + NADP+ <=> 3-Oxotetradecanoyl-[acp] + NADPH + H+ (R04566, EC 1.1.1.100). Catalysed by 3-oxoacyl-[acyl-carrier protein] reductase: fabG, N8I74_03770.
23. (3R)-3-Hydroxytetradecanoyl-[acyl-carrier protein] <=> trans-Tetradec-2-enoyl-[acp]. (3R)-3-Hydroxytetradecanoyl-[acyl-carrier protein] <=> trans-Tetradec-2-enoyl-[acp] + H2O (R04568, EC 4.2.1.59). Catalysed by 3-hydroxyacyl-[acyl-carrier-protein] dehydratase: fabZ.
24. trans-Tetradec-2-enoyl-[acp] <=> Tetradecanoyl-[acp]. Tetradecanoyl-[acp] + NAD+ <=> trans-Tetradec-2-enoyl-[acp] + NADH + H+ (R04966, EC 1.3.1.9). Catalysed by enoyl-[acyl-carrier protein] reductase I: fabI. Alternatively: Tetradecanoyl-[acp] + NADP+ <=> trans-Tetradec-2-enoyl-[acp] + NADPH + H+ (R04967, EC 1.3.1.10). Catalysed by enoyl-[acyl-carrier protein] reductase I: fabI.
25. Tetradecanoyl-[acp] + Malonyl-[acyl-carrier protein] => 3-Oxohexadecanoyl-[acp]. Tetradecanoyl-[acp] + Malonyl-[acyl-carrier protein] <=> 3-Oxohexadecanoyl-[acp] + CO2 + Acyl-carrier protein (R04968, EC 2.3.1.179, 2.3.1.41). Catalysed by 3-oxoacyl-[acyl-carrier-protein] synthase I: N8I74_02975; 3-oxoacyl-[acyl-carrier-protein] synthase II: fabF.
26. 3-Oxohexadecanoyl-[acp] <=> (3R)-3-Hydroxypalmitoyl-[acyl-carrier protein]. (3R)-3-Hydroxypalmitoyl-[acyl-carrier protein] + NADP+ <=> 3-Oxohexadecanoyl-[acp] + NADPH + H+ (R04543, EC 1.1.1.100). Catalysed by 3-oxoacyl-[acyl-carrier protein] reductase: fabG, N8I74_03770.
27. (3R)-3-Hydroxypalmitoyl-[acyl-carrier protein] <=> trans-Hexadec-2-enoyl-[acp]. (3R)-3-Hydroxypalmitoyl-[acyl-carrier protein] <=> trans-Hexadec-2-enoyl-[acp] + H2O (R04544, EC 4.2.1.59). Catalysed by 3-hydroxyacyl-[acyl-carrier-protein] dehydratase: fabZ.
28. trans-Hexadec-2-enoyl-[acp] <=> Hexadecanoyl-[acp]. Hexadecanoyl-[acp] + NAD+ <=> trans-Hexadec-2-enoyl-[acp] + NADH + H+ (R04969, EC 1.3.1.9). Catalysed by enoyl-[acyl-carrier protein] reductase I: fabI. Alternatively: Hexadecanoyl-[acp] + NADP+ <=> trans-Hexadec-2-enoyl-[acp] + NADPH + H+ (R04970, EC 1.3.1.10). Catalysed by enoyl-[acyl-carrier protein] reductase I: fabI.

Fatty acid biosynthesis, initiation (module M00082, partly present)
1. Acetyl-CoA <=> Malonyl-CoA. ATP + Acetyl-CoA + HCO3- <=> ADP + Orthophosphate + Malonyl-CoA (R00742, EC 6.4.1.2). Catalysed by acetyl-CoA carboxylase, biotin carboxylase subunit: accC (N8I74_07060); acetyl-CoA carboxylase carboxyl transferase subunit beta: accD (N8I74_10440); acetyl-CoA carboxylase biotin carboxyl carrier protein: accB (N8I74_07065).
2. Malonyl-CoA => Malonyl-[acyl-carrier protein]. Malonyl-CoA + Acyl-carrier protein <=> CoA + Malonyl-[acyl-carrier protein] (R01626, EC 2.3.1.39). Catalysed by [acyl-carrier-protein] S-malonyltransferase: fabD (N8I74_16625).
3. From the substrate of step 1: Acetyl-CoA => Acetyl-[acyl-carrier protein]. Reaction R01624.
4. Acetyl-[acyl-carrier protein] + Malonyl-[acyl-carrier protein] => Acetoacetyl-[acp]. Reaction R04355 (N8I74_02975, fabF), as in step 1 of module M00083.
Alternative to steps 3-4: Acetyl-CoA + Malonyl-[acyl-carrier protein] => Acetoacetyl-[acp]. Acetyl-CoA + Malonyl-[acyl-carrier protein] <=> Acetoacetyl-[acp] + CoA + CO2 (R10707, EC 2.3.1.180). Catalysed by 3-oxoacyl-[acyl-carrier-protein] synthase III: N8I74_04245, N8I74_16630.

Further reactions
Hexadecanoic acid => Palmitoyl-CoA. ATP + Hexadecanoic acid + CoA <=> AMP + Palmitoyl-CoA + Diphosphate (R01280, EC 6.2.1.3). Catalysed by long-chain-fatty-acid---CoA ligase: fadD (N8I74_08775).
Acyl-[acyl-carrier protein] + Malonyl-[acyl-carrier protein] => 3-Oxoacyl-[acyl-carrier protein]. Acyl-[acyl-carrier protein] + Malonyl-[acyl-carrier protein] <=> 3-Oxoacyl-[acyl-carrier protein] + CO2 + Acyl-carrier protein (R02768, EC 2.3.1.179, 2.3.1.41). Catalysed by 3-oxoacyl-[acyl-carrier-protein] synthase I: N8I74_02975; 3-oxoacyl-[acyl-carrier-protein] synthase II: fabF.
3-Oxoacyl-[acyl-carrier protein] <=> (3R)-3-Hydroxyacyl-[acyl-carrier protein]. (3R)-3-Hydroxyacyl-[acyl-carrier protein] + NADP+ <=> 3-Oxoacyl-[acyl-carrier protein] + NADPH + H+ (R02767, EC 1.1.1.100). Catalysed by 3-oxoacyl-[acyl-carrier protein] reductase: fabG, N8I74_03770.
(3R)-3-Hydroxyacyl-[acyl-carrier protein] <=> trans-2,3-Dehydroacyl-[acyl-carrier protein]. (3R)-3-Hydroxyacyl-[acyl-carrier protein] <=> trans-2,3-Dehydroacyl-[acyl-carrier protein] + H2O (R10208, EC 4.2.1.59). Catalysed by 3-hydroxyacyl-[acyl-carrier-protein] dehydratase: fabZ.
trans-2,3-Dehydroacyl-[acyl-carrier protein] <=> Acyl-[acyl-carrier protein]. Acyl-[acyl-carrier protein] + NAD+ <=> trans-2,3-Dehydroacyl-[acyl-carrier protein] + NADH + H+ (R01403, EC 1.3.1.9). Catalysed by enoyl-[acyl-carrier protein] reductase I: fabI.
trans-2,3-Dehydroacyl-[acyl-carrier protein] <=> Acyl-[acyl-carrier protein]. Acyl-[acyl-carrier protein] + NADP+ <=> trans-2,3-Dehydroacyl-[acyl-carrier protein] + NADPH + H+ (R01404, EC 1.3.1.10). Catalysed by enoyl-[acyl-carrier protein] reductase I: fabI.
Hexadecanoyl-[acp] + Malonyl-[acyl-carrier protein] => 3-Oxostearoyl-[acp]. Hexadecanoyl-[acp] + Malonyl-[acyl-carrier protein] <=> 3-Oxostearoyl-[acp] + Acyl-carrier protein + CO2 (R07762, EC 2.3.1.179, 2.3.1.41). Catalysed by 3-oxoacyl-[acyl-carrier-protein] synthase I: N8I74_02975; 3-oxoacyl-[acyl-carrier-protein] synthase II: fabF.
3-Oxostearoyl-[acp] <=> (3R)-3-Hydroxyoctadecanoyl-[acyl-carrier protein]. 3-Oxostearoyl-[acp] + NADPH + H+ <=> (3R)-3-Hydroxyoctadecanoyl-[acyl-carrier protein] + NADP+ (R07763, EC 1.1.1.100). Catalysed by 3-oxoacyl-[acyl-carrier protein] reductase: fabG, N8I74_03770.
(3R)-3-Hydroxyoctadecanoyl-[acyl-carrier protein] <=> (2E)-Octadecenoyl-[acp]. (3R)-3-Hydroxyoctadecanoyl-[acyl-carrier protein] <=> (2E)-Octadecenoyl-[acp] + H2O (R07764, EC 2.3.1.-, 4.2.1.-). Catalysed by 3-hydroxyacyl-[acyl-carrier-protein] dehydratase: fabZ.
(2E)-Octadecenoyl-[acp] <=> Octadecanoyl-[acyl-carrier protein]. (2E)-Octadecenoyl-[acp] + NADH + H+ <=> Octadecanoyl-[acyl-carrier protein] + NAD+ (R07765, EC 1.3.1.9). Catalysed by enoyl-[acyl-carrier protein] reductase I: fabI.
Long-chain fatty acid => Long-chain acyl-CoA. ATP + Long-chain fatty acid + CoA <=> AMP + Diphosphate + Long-chain acyl-CoA (R00390, EC 6.2.1.3). Catalysed by long-chain-fatty-acid---CoA ligase: fadD.

Modules complete in this genome
beta-Oxidation, acyl-CoA synthesis (M00086)
Fatty acid biosynthesis, elongation (M00083)
